DNA replication in Helicobacter aurati

Class: Genetic information processing. Proteins placed by automatic annotation (unreviewed entries).

Member: ribonucleoside-diphosphate reductase (EC 1.17.4.1). Genes: CQA66_03960 (A0A3D8J6D0), CQA66_01370 (A0A3D8J7T9)
  a 2'-deoxyribonucleoside 5'-diphosphate + [thioredoxin]-disulfide + H2O = a ribonucleoside 5'-diphosphate + [thioredoxin]-dithiol [RHEA:23252]
